A KEGG organism pathway
Organism: Aliiglaciecola sp. LCG003 (Prokaryotes > Bacteria > other Gammaproteobacteria > Aliiglaciecola)
Projected from a reference pathway through KEGG orthologs, so not all of it need apply to this organism.

Genes
- QR722_01545: undecaprenyl-phosphate glucose phosphotransferase [K03606; EC 2.7.8.31]
- cysE (QR722_01070): serine O-acetyltransferase [K00640; EC 2.3.1.30]
- cysE (QR722_05525): serine O-acetyltransferase [K00640; EC 2.3.1.30]
- QR722_05350: glycosyltransferase family 2 protein [K16562; EC 2.4.-.-]
- QR722_01505: hypothetical protein [K25903]
- QR722_01500: glycosyltransferase [K25904]

Name of this pathway: Exopolysaccharide biosynthesis - Aliiglaciecola sp. LCG003
KEGG pathway alii00543
Class: Metabolism > Glycan biosynthesis and metabolism
